Organism: Flammeovirga agarivorans. Proteins placed by automatic annotation (unreviewed entries).

Member: 6-carboxytetrahydropterin synthase (EC 4.1.2.50). Genes: HGP29_02035 (A0A7X8SH02), HGP29_23615 (A0A7X8SPY6), queD (HGP29_23680, A0A7X8SQ13), HGP29_27140 (A0A7X8SRA6)
  7,8-dihydroneopterin 3'-triphosphate + H2O = 6-carboxy-5,6,7,8-tetrahydropterin + triphosphate + acetaldehyde + 2 H(+) [RHEA:27966]
Member: 7-carboxy-7-deazaguanine synthase (EC 4.3.99.3). Genes: queE (HGP29_14975, A0A7X8SLP0), queE (HGP29_26880, A0A7X8SR32)
  6-carboxy-5,6,7,8-tetrahydropterin + H(+) = 7-carboxy-7-carbaguanine + NH4(+) [RHEA:27974]

Pathway: 7-cyano-7-deazaguanine biosynthesis (purine metabolism) in Flammeovirga agarivorans.
